A KEGG organism pathway
Organism: Gibbsiella quercinecans (Prokaryotes > Bacteria > Enterobacteria > Gibbsiella)
Derived from the reference map by orthology, which does not show that the pathway is active here.

## Reaction sequence 1
1) D-Glucose 1-phosphate => dTDP-glucose. dTTP + D-Glucose 1-phosphate <=> Diphosphate + dTDP-glucose (R02328, EC 2.7.7.24). Catalysed by glucose-1-phosphate thymidylyltransferase: AWC35_04165, AWC35_04220.
2) dTDP-glucose => dTDP-4-oxo-6-deoxy-D-glucose. dTDP-glucose <=> dTDP-4-oxo-6-deoxy-D-glucose + H2O (R06513, EC 4.2.1.46). Catalysed by dTDP-glucose 4,6-dehydratase: AWC35_04170, AWC35_04225.
3) dTDP-4-oxo-6-deoxy-D-glucose <=> dTDP-4-dehydro-beta-L-rhamnose (R06514, EC 5.1.3.13). Catalysed by dTDP-4-dehydrorhamnose 3,5-epimerase: AWC35_04160, AWC35_04215.
4) dTDP-4-dehydro-beta-L-rhamnose => dTDP-L-rhamnose. dTDP-L-rhamnose + NADP+ <=> dTDP-4-dehydro-beta-L-rhamnose + NADPH + H+ (R02777, EC 1.1.1.133). Catalysed by dTDP-4-dehydrorhamnose reductase: AWC35_04155, AWC35_04210.

## Further reactions
- D-Glucose 1-phosphate <=> D-Glucose 6-phosphate (R08639, EC 5.4.2.2). Catalysed by phosphoglucomutase: AWC35_05510.
- 1D-myo-Inositol 3-phosphate => myo-Inositol. 1D-myo-Inositol 3-phosphate + H2O <=> myo-Inositol + Orthophosphate (R01187, EC 3.1.3.25). Catalysed by myo-inositol-1(or 4)-monophosphatase: AWC35_17600, AWC35_18070.
- myo-Inositol => 2,4,6/3,5-Pentahydroxycyclohexanone. myo-Inositol + NAD+ <=> 2,4,6/3,5-Pentahydroxycyclohexanone + NADH + H+ (R01183, EC 1.1.1.18). Catalysed by myo-inositol 2-dehydrogenase / D-chiro-inositol 1-dehydrogenase: AWC35_14440, AWC35_19245, AWC35_19270.
- D-Glucose => D-Glucose 6-phosphate. ATP + D-Glucose <=> ADP + D-Glucose 6-phosphate (R00299, EC 2.7.1.2). Catalysed by glucokinase: glk (AWC35_19155).

Name of this pathway: Streptomycin biosynthesis - Gibbsiella quercinecans
KEGG pathway gqu00521
Class: Metabolism > Biosynthesis of other secondary metabolites

## Modules complete in this genome
- dTDP-L-Rha biosynthesis, Glc-1P => dTDP-L-Rha (M00793)
